A KEGG organism pathway
Organism: Achromobacter aegrifaciens (Prokaryotes > Bacteria > Betaproteobacteria > Achromobacter)
Genes are placed on KEGG's reference pathway by orthology. The organism may not use every step.

[Interactions and regulation (reference wiring, genes placed by orthology)]
  ptsP activates RA224_21425 [ptsH] by phosphorylation.
  RA224_21425 [ptsH] activates RA224_21430 [manXa] by phosphorylation.
  RA224_21430 [manXa] is linked to D-Mannose 6-phosphate (relation type not given).
  D-Mannose is linked to RA224_21430 [manXa] (relation type not given).
  Nitrogen is linked to RA224_30580 [ptsN] (relation type not given).

[Genes]
  ptsP (RA224_21420): phosphoenolpyruvate--protein phosphotransferase [K08483; EC 2.7.3.9]
  RA224_21425: HPr family phosphocarrier protein [K02784]
  RA224_21430: PTS mannose transporter subunit IIA [K02793; EC 2.7.1.191]
  RA224_30580: PTS sugar transporter subunit IIA [K02806; EC 2.7.1.-]

Name of this pathway: Phosphotransferase system (PTS) - Achromobacter aegrifaciens
KEGG pathway aaeg02060
Class: Environmental Information Processing > Membrane transport
